Organism: Neisseria iguanae. Proteins placed by automatic annotation (unreviewed entries).

Member: 3-deoxy-8-phosphooctulonate synthase (EC 2.5.1.55). Genes: kdsA (C7N83_05465, A0A2P7U0W8)
  D-arabinose 5-phosphate + phosphoenolpyruvate + H2O = 3-deoxy-alpha-D-manno-2-octulosonate-8-phosphate + phosphate [RHEA:14053]

Pathway: lipopolysaccharide biosynthesis (bacterial outer membrane biogenesis) in Neisseria iguanae.
